MapMan bin: transport > calcium;transport > p- and v-ATPases
Species: Chlamydomonas reinhardtii
Database: MapMan bin assignment (MapMan 3, JGI v5.5)
Parent bin: transport > calcium;transport

Genes assigned to this bin (3):
- CHLRE_06g263950v5 (uncharacterized protein)
- CHLRE_09g410050v5 (uncharacterized protein)
- CHLRE_09g410100v5 (uncharacterized protein)
